Organism: Beta vulgaris subsp. vulgaris
Source: MapMan bin assignment (MapMan store resource 534)

Acetyl-CoA C-acyltransferase (2):
bv4_090610_tmhx bv9_206140_tayh

3-hydroxy-3-methylglutaryl-CoA synthase (1):
bv5_101200_yisx

3-hydroxy-3-methylglutaryl-CoA reductase (1):
bv9_215930_gjzd

Kinase (1):
bv4_081630_wcks

Phosphomevalonate kinase (1):
bv5_107250_xoga

Diphosphate decarboxylase (1):
bv5_098340_qamf

Isopentenyl diphosphate isomerase (1):
bv4_075310_eedo

MapMan bin: Secondary metabolism > terpenoids > mevalonate pathway
Identifier: 9.1.1
Parent bin: Secondary metabolism > terpenoids
Child terms with annotated genes: Secondary metabolism > terpenoids > mevalonate pathway > acetyl-CoA C-acyltransferase (2); Secondary metabolism > terpenoids > mevalonate pathway > 3-hydroxy-3-methylglutaryl-CoA synthase (1); Secondary metabolism > terpenoids > mevalonate pathway > 3-hydroxy-3-methylglutaryl-CoA reductase (1); Secondary metabolism > terpenoids > mevalonate pathway > mevalonate kinase (1); Secondary metabolism > terpenoids > mevalonate pathway > phosphomevalonate kinase (1); Secondary metabolism > terpenoids > mevalonate pathway > mevalonate diphosphate decarboxylase (1); Secondary metabolism > terpenoids > mevalonate pathway > isopentenyl diphosphate isomerase (1)
